Organism: Lacticaseibacillus manihotivorans DSM 13343 = JCM 12514. Proteins placed by automatic annotation (unreviewed entries).

Member: D-alanine--D-alanine ligase (EC 6.3.2.4). Genes: ddl (FD01_GL002570, A0A0R1R4L5)
  2 D-alanine + ATP = D-alanyl-D-alanine + ADP + phosphate + H(+) [RHEA:11224]
Member: UDP-N-acetylmuramate dehydrogenase (EC 1.3.1.98). Genes: murB (FD01_GL000515, A0A0R1QP43)
  UDP-N-acetyl-alpha-D-muramate + NADP(+) = UDP-N-acetyl-3-O-(1-carboxyvinyl)-alpha-D-glucosamine + NADPH + H(+) [RHEA:12248]
Member: glutamate racemase (EC 5.1.1.3). Genes: murI (FD01_GL000351, A0A0R1QRC3)
  L-glutamate = D-glutamate [RHEA:12813]
Member: UDP-N-acetylmuramoyl-L-alanine--D-glutamate ligase (EC 6.3.2.9). Genes: murD (FD01_GL000155, A0A0R1RAB3)
  UDP-N-acetyl-alpha-D-muramoyl-L-alanine + D-glutamate + ATP = UDP-N-acetyl-alpha-D-muramoyl-L-alanyl-D-glutamate + ADP + phosphate + H(+) [RHEA:16429]
Member: UDP-N-acetylglucosamine 1-carboxyvinyltransferase (EC 2.5.1.7). Genes: murA (FD01_GL001094, A0A0R1QI43)
  phosphoenolpyruvate + UDP-N-acetyl-alpha-D-glucosamine = UDP-N-acetyl-3-O-(1-carboxyvinyl)-alpha-D-glucosamine + phosphate [RHEA:18681]
Member: phospho-N-acetylmuramoyl-pentapeptide-transferase (EC 2.7.8.13). Genes: mraY (FD01_GL000156, A0A0R1RA54)
  UDP-N-acetyl-alpha-D-muramoyl-L-alanyl-gamma-D-glutamyl-L-lysyl-D-alanyl-D-alanine + di-trans,octa-cis-undecaprenyl phosphate = Mur2Ac(oyl-L-Ala-gamma-D-Glu-L-Lys-D-Ala-D-Ala)-di-trans,octa-cis-undecaprenyl diphosphate + UMP [RHEA:21920]
Member: undecaprenyldiphospho-muramoylpentapeptide beta-N-acetylglucosaminyltransferase (EC 2.4.1.227). Genes: murG (FD01_GL000154, A0A0R1RHV6)
  Mur2Ac(oyl-L-Ala-gamma-D-Glu-L-Lys-D-Ala-D-Ala)-di-trans,octa-cis-undecaprenyl diphosphate + UDP-N-acetyl-alpha-D-glucosamine = beta-D-GlcNAc-(1->4)-Mur2Ac(oyl-L-Ala-gamma-D-Glu-L-Lys-D-Ala-D-Ala)-di-trans,octa-cis-undecaprenyl diphosphate + UDP + H(+) [RHEA:23192]
Member: UDP-N-acetylmuramate--L-alanine ligase (EC 6.3.2.8). Genes: murC (FD01_GL000175, A0A0R1QZL9)
  UDP-N-acetyl-alpha-D-muramate + L-alanine + ATP = UDP-N-acetyl-alpha-D-muramoyl-L-alanine + ADP + phosphate + H(+) [RHEA:23372]
Member: UDP-N-acetylmuramoyl-L-alanyl-D-glutamate--2,6-diaminopimelate ligase (EC 6.3.2.13). Genes: murE (FD01_GL002940, A0A0R1PW18)
  UDP-N-acetyl-alpha-D-muramoyl-L-alanyl-D-glutamate + meso-2,6-diaminopimelate + ATP = UDP-N-acetyl-alpha-D-muramoyl-L-alanyl-gamma-D-glutamyl-meso-2,6-diaminopimelate + ADP + phosphate + H(+) [RHEA:23676]
Member: UDP-N-acetylmuramoyl-tripeptide--D-alanyl-D-alanine ligase (EC 6.3.2.10). Genes: murF (FD01_GL001077, A0A0R1QI28)
  D-alanyl-D-alanine + UDP-N-acetyl-alpha-D-muramoyl-L-alanyl-gamma-D-glutamyl-meso-2,6-diaminopimelate + ATP = UDP-N-acetyl-alpha-D-muramoyl-L-alanyl-gamma-D-glutamyl-meso-2,6-diaminopimeloyl-D-alanyl-D-alanine + ADP + phosphate + H(+) [RHEA:28374]
  UDP-N-acetyl-alpha-D-muramoyl-L-alanyl-gamma-D-glutamyl-L-lysine + D-alanyl-D-alanine + ATP = UDP-N-acetyl-alpha-D-muramoyl-L-alanyl-gamma-D-glutamyl-L-lysyl-D-alanyl-D-alanine + ADP + phosphate + H(+) [RHEA:16085]
Member: lipid II isoglutaminyl synthase (glutamine-hydrolyzing) (EC 6.3.5.13); glutaminase (EC 3.5.1.2). Genes: gatD (FD01_GL003018, A0A0R1R1T3)
  beta-D-GlcNAc-(1->4)-Mur2Ac(oyl-L-Ala-gamma-D-Glu-L-Lys-D-Ala-D-Ala)-di-trans,octa-cis-undecaprenyl diphosphate + L-glutamine + ATP + H2O = beta-D-GlcNAc-(1->4)-Mur2Ac(oyl-L-Ala-D-isoglutaminyl-L-Lys-D-Ala-D-Ala)-di-trans,octa-cis-undecaprenyl diphosphate + L-glutamate + ADP + phosphate + H(+) [RHEA:57928]
  L-glutamine + H2O = L-glutamate + NH4(+) [RHEA:15889]
Member: lipid II isoglutaminyl synthase (glutamine-hydrolyzing) (EC 6.3.5.13). Genes: murT (FD01_GL000650, A0A0R1R8S7)
  beta-D-GlcNAc-(1->4)-Mur2Ac(oyl-L-Ala-gamma-D-Glu-L-Lys-D-Ala-D-Ala)-di-trans,octa-cis-undecaprenyl diphosphate + L-glutamine + ATP + H2O = beta-D-GlcNAc-(1->4)-Mur2Ac(oyl-L-Ala-D-isoglutaminyl-L-Lys-D-Ala-D-Ala)-di-trans,octa-cis-undecaprenyl diphosphate + L-glutamate + ADP + phosphate + H(+) [RHEA:57928]
  beta-D-GlcNAc-(1->4)-Mur2Ac(oyl-L-Ala-gamma-D-O-P-Glu-L-Lys-D-Ala-D-Ala)-di-trans,octa-cis-undecaprenyl diphosphate + NH4(+) = beta-D-GlcNAc-(1->4)-Mur2Ac(oyl-L-Ala-D-isoglutaminyl-L-Lys-D-Ala-D-Ala)-di-trans,octa-cis-undecaprenyl diphosphate + phosphate + H(+) [RHEA:57932]
  beta-D-GlcNAc-(1->4)-Mur2Ac(oyl-L-Ala-gamma-D-Glu-L-Lys-D-Ala-D-Ala)-di-trans,octa-cis-undecaprenyl diphosphate + ATP = beta-D-GlcNAc-(1->4)-Mur2Ac(oyl-L-Ala-gamma-D-O-P-Glu-L-Lys-D-Ala-D-Ala)-di-trans,octa-cis-undecaprenyl diphosphate + ADP [RHEA:59488]
Other members. Genes: FD01_GL001547 (A0A0R1QGC3), FD01_GL000493 (A0A0R1QTR3), FD01_GL000032 (A0A0R1QZ27), FD01_GL003035 (A0A0R1R1U2), murE (FD01_GL003037, A0A0R1RCH6)

Pathway: peptidoglycan biosynthesis (cell wall biogenesis) in Lacticaseibacillus manihotivorans DSM 13343 = JCM 12514.
